Tetrahydrofolate interconversion in Camelus ferus

Class: One-carbon metabolism. Proteins placed by automatic annotation (unreviewed entries).

Member: glycine hydroxymethyltransferase (EC 2.1.2.1). Genes: SHMT1 (S9XJ98), SHMT2 (A0A8B6YDD5)
  (6R)-5,10-methylene-5,6,7,8-tetrahydrofolate + glycine + H2O = (6S)-5,6,7,8-tetrahydrofolate + L-serine [RHEA:15481]
Member: methylenetetrahydrofolate reductase (NADPH) (EC 1.5.1.53); methylenetetrahydrofolate reductase [NAD(P)H] (EC 1.5.1.20). Genes: MTHFR (A0A8B8U931)
  (6S)-5-methyl-5,6,7,8-tetrahydrofolate + NADP(+) = (6R)-5,10-methylene-5,6,7,8-tetrahydrofolate + NADPH + H(+) [RHEA:19817]
Member: formate--tetrahydrofolate ligase (EC 6.3.4.3). Genes: MTHFD1L (A0A8B8TFP4)
  (6S)-5,6,7,8-tetrahydrofolate + formate + ATP = (6R)-10-formyltetrahydrofolate + ADP + phosphate [RHEA:20221]
Member: methenyltetrahydrofolate cyclohydrolase (EC 3.5.4.9); formate--tetrahydrofolate ligase (EC 6.3.4.3). Genes: MTHFD1 (A0A8B6Y9J8)
  (6R)-5,10-methenyltetrahydrofolate + H2O = (6R)-10-formyltetrahydrofolate + H(+) [RHEA:23700]
  (6S)-5,6,7,8-tetrahydrofolate + formate + ATP = (6R)-10-formyltetrahydrofolate + ADP + phosphate [RHEA:20221]
Other members. Genes: MTHFD1L (A0A8B8TFP7)
